Organism: Thellungiella parvula
Source: TparvulaCyc enzyme list, placed on PMN pathways by enzyme name (computationally predicted pathway/genome database)

Steps:
1. 5,6,7,8-tetrahydrobiopterin + L-tyrosine + dioxygen => L-dopa + 4a-hydroxy-L-erythro-5,6,7,8-tetrahydrobiopterin (EC 1.14.16.2)
   no enzyme is linked to this step in the database
2. L-dopa + 2-oxoglutarate <=> 3-(3,4-dihydroxyphenyl)pyruvate + L-glutamate (EC 2.6.1.49)
   no enzyme is linked to this step in the database
3. 3-(3,4-dihydroxyphenyl)pyruvate + NAD(P)H + H+ => (R)-3-(3,4-dihydroxyphenyl)lactate + NAD(P)+ (EC 1.1.1.237)
   no enzyme is linked to this step in the database
4. (R)-3-(3,4-dihydroxyphenyl)lactate + (E)-caffeoyl-CoA => rosmarinate + coenzyme A (EC 2.3.1.140)
   enzyme: rosmarinic acid synthase, encoded by TP6G39700
5. L-phenylalanine => trans-cinnamate + ammonium (EC 4.3.1.25, 4.3.1.24)
   enzyme: phenylalanine ammonia-lyase, encoded by TP4G19350, TP5G09080, TP3G08610
6. H+ + trans-cinnamate + dioxygen + NADPH => H2O + NADP+ + 4-coumarate (EC 1.14.13.11)
   enzyme: cinnamate 4-hydroxylase, encoded by TP4G13020, TP4G13030, TP4G13040
7. 4-coumarate + coenzyme A + ATP => (E)-4-coumaroyl-CoA + AMP + diphosphate (EC 6.2.1.12)
   enzyme: 4-coumarate--CoA ligase, encoded by TP3G19230, TP3G19240, TP3G19250, TP3G19260, TP5G19590, TP1G38320, TP6G03830
8. (R+)-3-(4-hydroxyphenyl)lactate + (E)-4-coumaroyl-CoA => 4-coumaroyl-4'-hydroxyphenyllactate + coenzyme A (EC 2.3.1.-)
   no enzyme is linked to this step in the database
9. 4-coumaroyl-4'-hydroxyphenyllactate + a reduced [NADPH-hemoprotein reductase] + dioxygen => 4-coumaroyl-3',4'-dihydroxyphenyllactate + an oxidized [NADPH-hemoprotein reductase] + H2O (EC 1.14.14.-)
   no enzyme is linked to this step in the database
10. 4-coumaroyl-3',4'-dihydroxyphenyllactate + a reduced [NADPH-hemoprotein reductase] + dioxygen => rosmarinate + an oxidized [NADPH-hemoprotein reductase] + H2O (EC 1.14.14.-)
   no enzyme is linked to this step in the database
11. 4-coumaroyl-4'-hydroxyphenyllactate + a reduced [NADPH-hemoprotein reductase] + dioxygen => caffeoyl-4'-hydroxyphenyllactate + an oxidized [NADPH-hemoprotein reductase] + H2O (EC 1.14.14.-)
   no enzyme is linked to this step in the database
   follows step 8
12. caffeoyl-4'-hydroxyphenyllactate + a reduced [NADPH-hemoprotein reductase] + dioxygen => rosmarinate + an oxidized [NADPH-hemoprotein reductase] + H2O (EC 1.14.14.-)
   no enzyme is linked to this step in the database
13. L-tyrosine + 2-oxoglutarate <=> 3-(4-hydroxyphenyl)pyruvate + L-glutamate (EC 2.6.1.1, 2.6.1.57, 2.6.1.5, 2.6.1.27)
   enzyme: tyrosine aminotransferase, encoded by TP3G33850, TP7G06030, TP5G25710, TP5G35450, TP6G13910, TP6G16050
14. 3-(4-hydroxyphenyl)pyruvate + NAD(P)H + H+ => (R+)-3-(4-hydroxyphenyl)lactate + NAD(P)+ (EC 1.1.1.237)
   no enzyme is linked to this step in the database

Genes (20): TP6G39700, TP4G19350, TP5G09080, TP3G08610, TP4G13020, TP4G13030, TP4G13040, TP3G19230, TP3G19240, TP3G19250, TP3G19260, TP5G19590, TP1G38320, TP6G03830, TP3G33850, TP7G06030, TP5G25710, TP5G35450, TP6G13910, TP6G16050

Pathway name: superpathway of rosmarinic acid biosynthesis

Identifier: PWY-5071
Pathway class: Cinnamate Biosynthesis
Sub-pathways: rosmarinic acid biosynthesis II; rosmarinic acid biosynthesis I
Linked pathways: L-tyrosine -> L-tyrosine biosynthesis II
Expected taxonomic range: Tracheophyta
Expected taxonomic range: Tracheophyta
References: PMID 12482446, 12721853, 11943155, 5484678, 15284489, 16133208, 7948897

Summary (from the reference record of this pathway):
General background: This superpathway illustrates the metabolic steps of the rosmarinic acid biosynthesis. Rosmarinic acid (RA) is an ester of caffeic acid and 3,4-dihydrophenyllactic acid and is widely spread in species of the Lamiaceae and Boraginaceae [PMID 12482446] but also occurs in lower plants such as ferns and hornworts [PMID 12721853]. Beside rosmarinic acid its 3'-O-β-glucoside (rosmarinic acid 3'-O-β-glucoside) has been identified in the hornwort Anthoceros agrestis [PMID 16133208] accumulating up to 1% of the cell dry weight. Other rosmarinic acid derivatives of biological importance are lithospermic acid, a conjugate of rosmarinic acid and caffeic acid, and lithospermic acid B a dimer of rosmarinic acid [PMID 12482446]. The biosynthesis of rosmarinic acid has been extensively studied for two reasons. Rosmarinic acid has been shown to be a useful compound with regard to medicine virtue and as food additive. In addition, RA is considered as a preformed, constitutively accumulated compound involved in the defense against microbes. The other reason was the challenge to unravel the interesting biosynthesis consisting of two parallel biosynthetic pathways that have to be regulated in a coordinated manner [PMID 11943155]. About the pathway: RA biosynthesis has been first investigated in Mentha arvense and Mentha piperita [PMID 5484678] confirming the involvement of two parallel pathways for the making of rosmarinic acid. The metabolic origin for the formation of the two crucial compounds coumaroyl-CoA and 4-hydroxyphenyllactate was identified as L-phenylalanine and L-tyrosine, respectively. The most experimental support for the RA biosynthesis has been obtained from species of the Lamiaceae family (Coleus blumei, Anchusa officinalis) elucidating the detailed enzymatic steps resulting in the formation of RA (rosmarinic acid biosynthesis I) [PMID 12482446]. Coumaroyl-CoA is one of the essential components being used for the assembly of rosmarinic acid. It is derived from L-phenylalanine in three well characterized enzymatic steps in plants catalyzed by L-phenylalanine-ammonia-lyase (PAL), cinnamic acid 4-hydroxylase (C4H) and 4-coumaric acid-CoA ligase (4CL) (compare phenylpropanoid biosynthesis, initial reactions). The other metabolic branch contributing to the biosynthesis of RA originates from L-tyrosine resulting in the formation of 4-hydroxyphenyllactate (4HPL). The two moieties of the parallel pathways are connected by rosmarinic acid synthase (RAS) catalyzing a transesterification reaction. The RAS accepted caffeoyl-CoA and 3,4-dihydroxyphenyllactic acid (DHPL) resulting in the formation of rosmarinic acid. It should be noted that only the R(+)-stereoisomer of 3,4-dihydroxyphenyllactic acid is accepted by the RAS. On the other side 4-coumaroyl-CoA and either DHPL or its monohydroxylated isomer, 4-hydroxyphenyllactic acid (pHPL) was converted to their corresponding coumaroyl-hydroxyphenyllactates. The enzymatic capability of RAS and the precedent enzyme hydroxypuruvate reductase [PMID 15284489] to accept different substrates (mono- or dihydroxylated forms of phenyllactates/phenylacetates) prompted the proposition for a potential second biosynthetic route for RA (rosmarinic acid biosynthesis II). The enzyme catalyzing the entry step into this potential pathway is tyrosine hydroxylase (EC 1.14.16.2) and has been purified from Portulaca grandiflora. The formation of L-3,4-dihydroxyphenylalanine (DOPA) can also be accomplished by the action of polyphenol oxidases (EC 1.10.3.1) (e.g. [PMID 7948897]). It is not known precisely at what stage or order in the rosmarinic acid biosynthesis the two hydroxygroups in the 3- and 3'-position of the phenolic rings of 4-coumaroyl-4'-hydroxyphenyllactate are introduced. These two last steps are catalyzed by two separate cytochrome P450 dependent monooxygenases introducing hydroxyl groups to the 3- and 3'-position of 4-coumaroyl-4'-hydroxyphenyllactate [PMID 11943155]. Whereas the 3-hydroxylation of this hydroxycinnamic acid ester has been established the 3'-hydroxylation has yet to be fully characterized.
